16bestgem Saccharina japonica: inosine-5'-phosphate biosynthesis II
Organism: Saccharina japonica
5 reactions and 6 genes.

reaction | equation | compartment | EC | gene rule | PMID
AIRCARBOXY-RXN: 1-(5-Phospho-D-ribosyl)-5-amino-4-imidazolecarboxylate carboxy-lyase | 5-amino-1-(5-phospho-D-ribosyl)imidazole-4-carboxylate + 2 H+ <-> 5-amino-1-(5-phospho-β-D-ribosyl)imidazole + CO2 | cytosol | - | SJ18574 | -
IMPCYCLOHYDROLASE-RXN: IMP 1,2-hydrolase (decyclizing) | IMP + H2O <-> 5-formamido-1-(5-phospho-D-ribosyl)-imidazole-4-carboxamide | cytosol | - | SJ21660 | -
AICARTRANSFORM-RXN: 10-Formyltetrahydrofolate:5'-phosphoribosyl-5-amino-4- | an N10-formyltetrahydrofolate + 5-amino-1-(5-phospho-D-ribosyl)imidazole-4-carboxamide <-> a tetrahydrofolate + 5-formamido-1-(5-phospho-D-ribosyl)-imidazole-4-carboxamide | cytosol | - | SJ21660 | -
SAICARSYN-RXN: 1-(5-Phosphoribosyl)-5-amino-4-carboxyimidazole:L-aspartate ligase | ATP + 5-amino-1-(5-phospho-D-ribosyl)imidazole-4-carboxylate + L-aspartate -> H+ + ADP + phosphate + 5'-phosphoribosyl-4-(N-succinocarboxamide)-5-aminoimidazole | cytosol | - | (SJ18574) or (SJ13173) | -
AICARSYN-RXN: 1-(5'-Phosphoribosyl)-5-amino-4-(N-succinocarboxamide)-imidazole | 5'-phosphoribosyl-4-(N-succinocarboxamide)-5-aminoimidazole -> fumarate + 5-amino-1-(5-phospho-D-ribosyl)imidazole-4-carboxamide | cytosol | - | (SJ06544) or (SJ10485) or (SJ10484) | -